Organism: Parashewanella tropica MEBiC05444, genome GCF_004358445.1 (Gammaproteobacteria); 12 of 14 orthologous groups of one pathway present.

- GlnS, Glutamyl-tRNA synthetase (COG0008; EC 6.1.1.17): E2H97_RS03400 (WP_133405828.1, 286 aa), E2H97_RS05860 (WP_133406280.1, 469 aa), E2H97_RS06695 (WP_133406424.1, 557 aa)
  tRNA(Glu) + L-glutamate + ATP = L-glutamyl-tRNA(Glu) + AMP + diphosphate
- HemA, Glutamyl-tRNA reductase (COG0373; EC 1.2.1.70): E2H97_RS15135 (WP_133407905.1, 416 aa)
  (S)-4-amino-5-oxopentanoate + tRNA(Glu) + NADP(+) = L-glutamyl-tRNA(Glu) + NADPH + H(+)
- HemL, Glutamate-1-semialdehyde aminotransferase (COG0001; EC 5.4.3.8): E2H97_RS14110 (WP_133407727.1, 426 aa)
  (S)-4-amino-5-oxopentanoate = 5-aminolevulinate
- HemB, Delta-aminolevulinic acid dehydratase (porphobilinogen synthase) (COG0113; EC 4.2.1.24): E2H97_RS02850 (WP_133405729.1, 337 aa)
  2 5-aminolevulinate = porphobilinogen + 2 H2O + H(+)
- HemC, Porphobilinogen deaminase (COG0181; EC 2.5.1.61): E2H97_RS01555 (WP_133405494.1, 308 aa)
  4 porphobilinogen + H2O = hydroxymethylbilane + 4 NH4(+)
- HemD, Uroporphyrinogen-III synthase (COG1587; EC 4.2.1.75): E2H97_RS01560 (WP_133405495.1, 246 aa)
  hydroxymethylbilane = uroporphyrinogen III + H2O
- HemE, Uroporphyrinogen-III decarboxylase (COG0407; EC 4.1.1.37): E2H97_RS01615 (WP_133405505.1, 354 aa)
  uroporphyrinogen III + 4 H(+) = coproporphyrinogen III + 4 CO2
- HemF, Coproporphyrinogen III oxidase, oxygen-dependent (COG0408; EC 1.3.3.3): E2H97_RS01230 (WP_133405439.1, 308 aa)
  coproporphyrinogen III + O2 + 2 H(+) = protoporphyrinogen IX + 2 CO2 + 2 H2O
- HemN, Coproporphyrinogen III oxidase, SAM-dependent (COG0635; EC 1.3.98.3): E2H97_RS00625 (WP_218938248.1, 446 aa), E2H97_RS05220 (WP_133406161.1, 378 aa)
  coproporphyrinogen III + 2 S-adenosyl-L-methionine = protoporphyrinogen IX + 2 5'-deoxyadenosine + 2 L-methionine + 2 CO2
- FldA, Protoporphyrinogen IX dehydrogenase (menaquionone) (COG0716; EC 1.3.5.3): E2H97_RS06465 (WP_133406378.1, 149 aa), E2H97_RS08105 (WP_133406675.1, 174 aa), E2H97_RS18700 (WP_133408519.1, 145 aa)
  protoporphyrinogen IX + 3 a quinone = protoporphyrin IX + 3 a quinol
- HemH, Protoheme ferro-lyase (ferrochelatase) (COG0276; EC 4.99.1.1): E2H97_RS05260 (WP_133406169.1, 337 aa)
- CysG2, Siroheme synthase (precorrin-2 oxidase/ferrochelatase domain) (COG1648; EC 1.3.1.76): E2H97_RS08605 (WP_133406763.1, 469 aa)
  precorrin-2 + NAD(+) = sirohydrochlorin + NADH + 2 H(+)
Not found in this genome: HemY (COG1232), HemJ (COG1981)

Pathway or system: Heme biosynthesis.
